MapMan bin: Protein translocation > mitochondrion > inner mitochondrion membrane TIM translocation system > component Tim23
Species: Lactuca sativa
Database: MapMan bin assignment (PLAZA 5.0)
Identifier: 23.2.3.5
Parent bin: Protein translocation > mitochondrion > inner mitochondrion membrane TIM translocation system

Genes assigned to this bin (14):
- Lsat_1_v5_gn_5_74860
- Lsat_1_v5_gn_4_154100
- Lsat_1_v5_gn_5_42001
- Lsat_1_v5_gn_3_15620
- Lsat_1_v5_gn_8_162440
- Lsat_1_v5_gn_5_135581
- Lsat_1_v5_gn_4_141061
- Lsat_1_v5_gn_6_19920
- Lsat_1_v5_gn_8_113360
- Lsat_1_v5_gn_4_94780
- Lsat_1_v5_gn_8_54540
- Lsat_1_v5_gn_4_128201
- Lsat_1_v5_gn_1_60181
- Lsat_1_v5_gn_7_79320
